157792.3 (emmamglass/ProbioticsAndWomensHealth): Xylene degradation
Organism: Halopseudomonas xiamenensis
13 reactions and 12 genes.
The model file names no subsystems; reactions are grouped by the subsystem or pathway that their identifiers have in BiGG, VMH, KEGG or MetaCyc, so a group may be only a fragment of its pathway.
Identifiers like pzh:CX676_12385 are KEGG genes, often of other species, which seem to stand in for this genome's matching genes.

1. rxn03603, EC 1.14.12.-
   Toluate + NADPH + O2 + H+ → 4-Methylcyclohexa-3,5-diene-1,2-cis-diol-1-carboxylic acid + NADP  (cytosol)
   Genes: pzh:CX676_12385 or hoh:Hoch_5279 or mhc:MARHY0280 or zdf:AN401_00180 or zdf:AN401_00175

2. Cis-1,2-Dihydroxy-4-Methylcyclohexa-3,5-Diene-1-Carboxylate:Nad+ Oxidoreductase (Decarboxylating), EC 1.3.1.67
   NAD + 4-Methylcyclohexa-3,5-diene-1,2-cis-diol-1-carboxylic acid → 4-Methylcatechol + NADH + CO2  (cytosol)
   Genes: mhc:MARHY0281

3. 4-Methylcatechol:oxygen 2,3-oxidoreductase(decyclizing), EC 1.13.11.2
   O2 + 4-Methylcatechol → 2-Hydroxy-5-methyl-cis,cis-muconic semialdehyde + H+  (cytosol)
   Genes: pud:G9Q38_03600

4. Cis-1,2-Dihydroxy-4-Methylcyclohexa-3,5-Diene-1-Carboxylate:Nadp+ Oxidoreductase (Decarboxylating), EC 1.3.1.67
   NADP + 4-Methylcyclohexa-3,5-diene-1,2-cis-diol-1-carboxylic acid → NADPH + CO2 + 4-Methylcatechol  (cytosol)
   Genes: mhc:MARHY0281

5. rxn03728, EC 1.14.12.-
   o-Toluate + NADH + O2 + H+ → 1,2-Dihydroxy-6-methylcyclohexa-3,5-dienecarboxylate + NAD  (cytosol)
   Genes: pzh:CX676_12385 or hoh:Hoch_5279 or mhc:MARHY0280 or zdf:AN401_00180 or zdf:AN401_00175

6. 1,2-Dihydroxy-6-Methylcyclohexa-3,5-Dienecarboxylate:Nad+ Oxidoreductase (Decarboxylating), EC 1.3.1.68
   1,2-Dihydroxy-6-methylcyclohexa-3,5-dienecarboxylate + NAD → NADH + CO2 + 3-Methylcatechol  (cytosol)
   Genes: mhc:MARHY0281

7. 3-Methylcatechol:oxygen 2,3-oxidoreductase(decyclizing), EC 1.13.11.2
   O2 + 3-Methylcatechol → 2-Hydroxy-6-oxo-hept-2,4-dienoate + H+  (cytosol)
   Genes: pud:G9Q38_03600

8. benzoate 1,2-dioxygenase, EC 1.14.12.-
   NADH + O2 + H+ + Toluate → 4-Methylcyclohexa-3,5-diene-1,2-cis-diol-1-carboxylic acid + NAD  (cytosol)
   Genes: pzh:CX676_12385 or hoh:Hoch_5279 or mhc:MARHY0280 or zdf:AN401_00180 or zdf:AN401_00175

9. benzoate 1,2-dioxygenase, EC 1.14.12.-
   m-toluate + NADH + O2 + H+ → 1,2-Dihydroxy-3-methylcyclohexa-3,5-dienecarboxylate + NAD  (cytosol)
   Genes: pzh:CX676_12385 or hoh:Hoch_5279 or mhc:MARHY0280 or zdf:AN401_00180 or zdf:AN401_00175

10. 1,6-Dihydroxy-5-Methylcyclohexa-2,4-Dienecarboxylate:Nad+ Oxidoreductase (Decarboxylating), EC 1.3.1.-
   1,2-Dihydroxy-3-methylcyclohexa-3,5-dienecarboxylate + NAD → NADH + CO2 + 3-Methylcatechol  (cytosol)
   Genes: mhc:MARHY0281

11. 4-Hydroxy-2-oxohexanoate hydro-lyase, EC 4.2.1.80
   2-Hydroxy-cis-hex-2,4-dienoate + H2O ⇌ 4-Hydroxy-2-oxohexanoate  (cytosol)
   Genes: pcaf:DSC91_003291 or pcq:PcP3B5_25700 or psil:PMA3_11735

12. 4-hydroxy-2-oxopentanoate aldolase(p-xylene), EC 4.1.3.-, 4.1.3.39, 4.1.3.43
   Propanal + Pyruvate ⇌ 4-Hydroxy-2-oxohexanoate  (cytosol)
   Genes: azd:CDA09_09965

13. Propanal:Nad+ Oxidoreductase (Coa-Acylating), EC 1.2.1.-, 1.2.1.87
   NAD + CoA + Propanal ⇌ NADH + H+ + Propionyl-CoA  (cytosol)
   Genes: thk:CCZ27_04600

Genes: pzh:CX676_12385, hoh:Hoch_5279, mhc:MARHY0280, zdf:AN401_00180, zdf:AN401_00175, mhc:MARHY0281, pud:G9Q38_03600, pcaf:DSC91_003291, pcq:PcP3B5_25700, psil:PMA3_11735, azd:CDA09_09965, thk:CCZ27_04600